Organism: Xylophilus rhododendri. Proteins placed by automatic annotation (unreviewed entries).

Sub-pathway: xanthine from guanine
Step 1 of 1: guanine deaminase (EC 3.5.4.3). Genes: guaD (GT347_08765, A0A857J342)
  guanine + H2O + H(+) = xanthine + NH4(+) [RHEA:14665]

Pathway: guanine degradation (purine metabolism) in Xylophilus rhododendri.
